A KEGG organism pathway
Organism: Gemmatimonas aurantiaca (Prokaryotes > Bacteria > Gemmatimonadota > Gemmatimonas)
Genes are placed on KEGG's reference pathway by orthology. The organism may not use every step.

[Reaction sequence 1 (genes listed for only part of it)]
(1) Glycine => L-Serine. 5,10-Methylenetetrahydrofolate + Glycine + H2O <=> Tetrahydrofolate + L-Serine (R00945, EC 2.1.2.1). Catalysed by glycine hydroxymethyltransferase: glyA (GAU_1295).
(2) L-Serine => Hydroxypyruvate. L-Serine + Glyoxylate <=> Hydroxypyruvate + Glycine (R00588, EC 2.6.1.45). Catalysed by alanine-glyoxylate transaminase / serine-glyoxylate transaminase / serine-pyruvate transaminase: sgaA (GAU_3795).
(3) Hydroxypyruvate => D-Glycerate. Reaction R01388. No gene is listed for this step.
(4) D-Glycerate => 2-Phospho-D-glycerate. D-Glycerate + ATP <=> 2-Phospho-D-glycerate + ADP (R08572, EC 2.7.1.165). Catalysed by glycerate 2-kinase: GAU_2625.
(5) 2-Phospho-D-glycerate <=> Phosphoenolpyruvate. 2-Phospho-D-glycerate <=> Phosphoenolpyruvate + H2O (R00658, EC 4.2.1.11). Catalysed by enolase 1/2/3: eno (GAU_1301).
(6) Phosphoenolpyruvate => Oxaloacetate. Orthophosphate + Oxaloacetate <=> H2O + Phosphoenolpyruvate + CO2 (R00345, EC 4.1.1.31). Catalysed by phosphoenolpyruvate carboxylase: ppc (GAU_3748).
(7) Oxaloacetate => (S)-Malate. (S)-Malate + NAD+ <=> Oxaloacetate + NADH + H+ (R00342, EC 1.1.1.37). Catalysed by malate dehydrogenase: mdh (GAU_1670).
(8) (S)-Malate => L-Malyl-CoA. Reaction R01256. No gene is listed for this step.
(9) L-Malyl-CoA => Glyoxylate. Reaction R00473. No gene is listed for this step.
(10) Glyoxylate => Glycine. Reaction R00588 (sgaA), as in step 2 of reaction sequence 1.

[Reaction sequence 2 (genes listed for only part of it)]
(1) 3-Phospho-D-glycerate => 3-Phosphonooxypyruvate. 3-Phospho-D-glycerate + NAD+ <=> 3-Phosphonooxypyruvate + NADH + H+ (R01513, EC 1.1.1.95). Catalysed by D-3-phosphoglycerate dehydrogenase / 2-oxoglutarate reductase: serA (GAU_0195).
(2) 3-Phosphonooxypyruvate => O-Phospho-L-serine. Reaction R04173. No gene is listed for this step.
(3) O-Phospho-L-serine => L-Serine. O-Phospho-L-serine + H2O <=> L-Serine + Orthophosphate (R00582, EC 3.1.3.3). Catalysed by phosphoserine phosphatase: GAU_0193.

[Reaction sequence 3 (genes listed for only part of it)]
(1) Formaldehyde => Glycerone. Reaction R01440. No gene is listed for this step.
(2) Glycerone => Glycerone phosphate. Reaction R01011. No gene is listed for this step.
(3) Glycerone phosphate <=> D-Fructose 1,6-bisphosphate. D-Fructose 1,6-bisphosphate <=> Glycerone phosphate + D-Glyceraldehyde 3-phosphate (R01068, EC 4.1.2.13). Catalysed by fructose-bisphosphate aldolase, class II: GAU_1107.
(4) D-Fructose 1,6-bisphosphate => D-Fructose 6-phosphate. D-Fructose 1,6-bisphosphate + H2O <=> D-Fructose 6-phosphate + Orthophosphate (R00762, EC 3.1.3.11). Catalysed by fructose-1,6-bisphosphatase I: fbp (GAU_1456).

[Further reactions]
* Acetate <=> Acetyl phosphate. ATP + Acetate <=> ADP + Acetyl phosphate (R00315, EC 2.7.2.1). Catalysed by acetate kinase: ackA (GAU_2221).
* Acetyl phosphate <=> Acetyl-CoA. Acetyl-CoA + Orthophosphate <=> CoA + Acetyl phosphate (R00230, EC 2.3.1.8). Catalysed by phosphate acetyltransferase: pta (GAU_1886).
* Acetate <=> Acetyl-CoA. ATP + Acetate + CoA <=> AMP + Diphosphate + Acetyl-CoA (R00235, EC 6.2.1.1). Catalysed by acetyl-CoA synthetase: acs (GAU_2600).
* (2R)-O-Phospho-3-sulfolactate => (2R)-3-Sulfolactate. (2R)-O-Phospho-3-sulfolactate + H2O <=> (2R)-3-Sulfolactate + Orthophosphate (R05789, EC 3.1.3.71). Catalysed by 2-phosphosulfolactate phosphatase: comB (GAU_1922).
* (2R)-3-Sulfolactate => 3-Sulfopyruvate. (2R)-3-Sulfolactate + NAD+ <=> 3-Sulfopyruvate + NADH + H+ (R07136, EC 1.1.1.37). Catalysed by malate dehydrogenase: mdh.
* D-Fructose 6-phosphate => D-Fructose 1,6-bisphosphate. ATP + D-Fructose 6-phosphate <=> ADP + D-Fructose 1,6-bisphosphate (R00756, EC 2.7.1.11). Catalysed by ATP-dependent phosphofructokinase / diphosphate-dependent phosphofructokinase: GAU_2768.
* L-Serine => 5,10-Methylenetetrahydromethanopterin. L-Serine + 5,6,7,8-Tetrahydromethanopterin <=> 5,10-Methylenetetrahydromethanopterin + Glycine + H2O (R09099, EC 2.1.2.1). Catalysed by glycine hydroxymethyltransferase: glyA.
* 2-Phospho-D-glycerate <=> 3-Phospho-D-glycerate (R01518, EC 5.4.2.12). Catalysed by 2,3-bisphosphoglycerate-independent phosphoglycerate mutase: gpm (GAU_2458).
* Formate => CO2. Formate + NAD+ <=> H+ + CO2 + NADH (R00519, EC 1.17.1.9). Catalysed by formate dehydrogenase major subunit: fdsA (GAU_2385); formate dehydrogenase iron-sulfur subunit: fdsB (GAU_2384); formate dehydrogenase subunit delta: fdsD (GAU_2387); formate dehydrogenase subunit gamma: fdsG (GAU_2383).

The pathway described above: Methane metabolism - Gemmatimonas aurantiaca
KEGG pathway gau00680
Class: Metabolism > Energy metabolism
